Succinyl-CoA degradation in Crocuta crocuta

Class: Ketone metabolism. Proteins placed by automatic annotation (unreviewed entries).

Sub-pathway: acetoacetyl-CoA from succinyl-CoA
Step 1 of 1: 3-oxoacid CoA-transferase (EC 2.8.3.5). Genes: Oxct1 (FOF47_R09365, A0A6G1AZ28)
  a 3-oxo acid + succinyl-CoA = a 3-oxoacyl-CoA + succinate [RHEA:24564]
  acetoacetate + succinyl-CoA = acetoacetyl-CoA + succinate [RHEA:25480]
